# XKR4
Organism: Homo sapiens
Evidence: text mining, prediction, high-throughput screens or automatic expansion of pathway diagrams; not curated as such by hand
Identifier: Q5GH76
Protein name: XK-related protein 4

Text-mined or predicted regulation:
1. Transcription factors without a cited paper, each regulates transcription of XKR4: CTCF, EGR1, FOXA1, FOXP1, GATA2, PRDM14, SOX2, STAT1, TFAP2C, TP53 [PAZAR, DoRothEA confidence D]; MBD2, RELB [ReMap, DoRothEA confidence D]; REST [ENCODE-proximal]